Organism: Microbacterium mitrae. Proteins placed by automatic annotation (unreviewed entries).

Sub-pathway: heme O from protoheme
Step 1 of 1: heme o synthase (EC 2.5.1.141). Genes: ctaB (FVP60_01160, A0A5C8HR81)
  heme b + (2E,6E)-farnesyl diphosphate + H2O = Fe(II)-heme o + diphosphate [RHEA:28070]

Pathway: heme O biosynthesis (porphyrin-containing compound metabolism) in Microbacterium mitrae.
